Ethanolamine degradation in Burkholderia puraquae

Class: Amine and polyamine degradation. Proteins placed by automatic annotation (unreviewed entries).

Member: ethanolamine ammonia-lyase (EC 4.3.1.7). Genes: eutC (B7G54_23865, A0A1X1PCD6), eutB (B7G54_23860, A0A1X1PCI1)
  ethanolamine = acetaldehyde + NH4(+) [RHEA:15313]
